Fatty acid degradation - Thauera humireducens Piv1
KEGG pathway thau00071
Organism: Thauera humireducens Piv1 (Prokaryotes > Bacteria > Betaproteobacteria > Thauera)
The steps and any description are KEGG's general ones. This genome's genes are matched to them by orthology.
Class: Metabolism > Lipid metabolism

beta-Oxidation (module M00087, complete in this genome):
Step 1: Palmitoyl-CoA => trans-Hexadec-2-enoyl-CoA. Palmitoyl-CoA + FAD <=> trans-Hexadec-2-enoyl-CoA + FADH2 (R01279, EC 1.3.8.7, 1.3.99.-). Catalysed by acyl-CoA dehydrogenase: acdA (C4PIVTH_0660); acyl-CoA dehydrogenase: fadE (C4PIVTH_0752).
Step 2: trans-Hexadec-2-enoyl-CoA <=> (S)-3-Hydroxyhexadecanoyl-CoA. (S)-3-Hydroxyhexadecanoyl-CoA <=> trans-Hexadec-2-enoyl-CoA + H2O (R04738, EC 4.2.1.17). Catalysed by enoyl-CoA hydratase: paaF (C4PIVTH_0623), paaF (C4PIVTH_4332); 3-hydroxyacyl-CoA dehydrogenase / enoyl-CoA hydratase / 3-hydroxybutyryl-CoA epimerase: C4PIVTH_0750.
Step 3: (S)-3-Hydroxyhexadecanoyl-CoA <=> 3-Oxopalmitoyl-CoA. (S)-3-Hydroxyhexadecanoyl-CoA + NAD+ <=> 3-Oxopalmitoyl-CoA + NADH + H+ (R04737, EC 1.1.1.35). Catalysed by 3-hydroxyacyl-CoA dehydrogenase / enoyl-CoA hydratase / 3-hydroxybutyryl-CoA epimerase: C4PIVTH_0750; 3-hydroxyacyl-CoA dehydrogenase: C4PIVTH_0747, C4PIVTH_3550.
Step 4: 3-Oxopalmitoyl-CoA <=> Tetradecanoyl-CoA + Acetyl-CoA. Tetradecanoyl-CoA + Acetyl-CoA <=> CoA + 3-Oxopalmitoyl-CoA (R03991, EC 2.3.1.16). Catalysed by acetyl-CoA acyltransferase: paaJ (C4PIVTH_0659), paaJ (C4PIVTH_0746), fadA (C4PIVTH_3549), fadA (C4PIVTH_4181), fadA (C4PIVTH_4224).
Step 5: Tetradecanoyl-CoA => trans-Tetradec-2-enoyl-CoA. Tetradecanoyl-CoA + FAD <=> trans-Tetradec-2-enoyl-CoA + FADH2 (R03990, EC 1.3.8.7, 1.3.99.-). Catalysed by acyl-CoA dehydrogenase: acdA; acyl-CoA dehydrogenase: fadE.
Step 6: trans-Tetradec-2-enoyl-CoA <=> (S)-3-Hydroxytetradecanoyl-CoA. (S)-3-Hydroxytetradecanoyl-CoA <=> trans-Tetradec-2-enoyl-CoA + H2O (R04740, EC 4.2.1.17). Catalysed by enoyl-CoA hydratase: paaF; 3-hydroxyacyl-CoA dehydrogenase / enoyl-CoA hydratase / 3-hydroxybutyryl-CoA epimerase: C4PIVTH_0750.
Step 7: (S)-3-Hydroxytetradecanoyl-CoA <=> 3-Oxotetradecanoyl-CoA. (S)-3-Hydroxytetradecanoyl-CoA + NAD+ <=> 3-Oxotetradecanoyl-CoA + NADH (R04739, EC 1.1.1.35). Catalysed by 3-hydroxyacyl-CoA dehydrogenase / enoyl-CoA hydratase / 3-hydroxybutyryl-CoA epimerase: C4PIVTH_0750; 3-hydroxyacyl-CoA dehydrogenase: C4PIVTH_0747, C4PIVTH_3550.
Step 8: 3-Oxotetradecanoyl-CoA <=> Lauroyl-CoA + Acetyl-CoA. Lauroyl-CoA + Acetyl-CoA <=> CoA + 3-Oxotetradecanoyl-CoA (R03858, EC 2.3.1.16). Catalysed by acetyl-CoA acyltransferase: paaJ, fadA.
Step 9: Lauroyl-CoA => 2-trans-Dodecenoyl-CoA. Lauroyl-CoA + FAD <=> 2-trans-Dodecenoyl-CoA + FADH2 (R03857, EC 1.3.8.7, 1.3.99.-). Catalysed by acyl-CoA dehydrogenase: acdA; acyl-CoA dehydrogenase: fadE.
Step 10: 2-trans-Dodecenoyl-CoA <=> (S)-3-Hydroxydodecanoyl-CoA. (S)-3-Hydroxydodecanoyl-CoA <=> 2-trans-Dodecenoyl-CoA + H2O (R04170, EC 4.2.1.17). Catalysed by enoyl-CoA hydratase: paaF; 3-hydroxyacyl-CoA dehydrogenase / enoyl-CoA hydratase / 3-hydroxybutyryl-CoA epimerase: C4PIVTH_0750.
Step 11: (S)-3-Hydroxydodecanoyl-CoA <=> 3-Oxododecanoyl-CoA. (S)-3-Hydroxydodecanoyl-CoA + NAD+ <=> 3-Oxododecanoyl-CoA + NADH + H+ (R04741, EC 1.1.1.35). Catalysed by 3-hydroxyacyl-CoA dehydrogenase / enoyl-CoA hydratase / 3-hydroxybutyryl-CoA epimerase: C4PIVTH_0750; 3-hydroxyacyl-CoA dehydrogenase: C4PIVTH_0747, C4PIVTH_3550.
Step 12: 3-Oxododecanoyl-CoA <=> Decanoyl-CoA + Acetyl-CoA. Decanoyl-CoA + Acetyl-CoA <=> CoA + 3-Oxododecanoyl-CoA (R04742, EC 2.3.1.16). Catalysed by acetyl-CoA acyltransferase: paaJ, fadA.
Step 13: Decanoyl-CoA => trans-Dec-2-enoyl-CoA. Decanoyl-CoA + FAD <=> trans-Dec-2-enoyl-CoA + FADH2 (R04754, EC 1.3.8.7, 1.3.99.-). Catalysed by acyl-CoA dehydrogenase: acdA; acyl-CoA dehydrogenase: fadE.
Step 14: trans-Dec-2-enoyl-CoA <=> (S)-Hydroxydecanoyl-CoA. (S)-Hydroxydecanoyl-CoA <=> trans-Dec-2-enoyl-CoA + H2O (R04744, EC 4.2.1.17). Catalysed by enoyl-CoA hydratase: paaF; 3-hydroxyacyl-CoA dehydrogenase / enoyl-CoA hydratase / 3-hydroxybutyryl-CoA epimerase: C4PIVTH_0750.
Step 15: (S)-Hydroxydecanoyl-CoA <=> 3-Oxodecanoyl-CoA. (S)-Hydroxydecanoyl-CoA + NAD+ <=> 3-Oxodecanoyl-CoA + NADH + H+ (R04743, EC 1.1.1.35). Catalysed by 3-hydroxyacyl-CoA dehydrogenase: C4PIVTH_0747, C4PIVTH_3550.
Step 16: 3-Oxodecanoyl-CoA <=> Octanoyl-CoA + Acetyl-CoA. Octanoyl-CoA + Acetyl-CoA <=> CoA + 3-Oxodecanoyl-CoA (R03778, EC 2.3.1.16). Catalysed by acetyl-CoA acyltransferase: paaJ, fadA.
Step 17: Octanoyl-CoA => trans-Oct-2-enoyl-CoA. Octanoyl-CoA + FAD <=> trans-Oct-2-enoyl-CoA + FADH2 (R03777, EC 1.3.8.7, 1.3.99.-). Catalysed by acyl-CoA dehydrogenase: acdA; acyl-CoA dehydrogenase: fadE.
Step 18: trans-Oct-2-enoyl-CoA <=> (S)-3-Hydroxyoctanoyl-CoA. (S)-3-Hydroxyoctanoyl-CoA <=> trans-Oct-2-enoyl-CoA + H2O (R04746, EC 4.2.1.17). Catalysed by enoyl-CoA hydratase: paaF; 3-hydroxyacyl-CoA dehydrogenase / enoyl-CoA hydratase / 3-hydroxybutyryl-CoA epimerase: C4PIVTH_0750.
Step 19: (S)-3-Hydroxyoctanoyl-CoA <=> 3-Oxooctanoyl-CoA. (S)-3-Hydroxyoctanoyl-CoA + NAD+ <=> 3-Oxooctanoyl-CoA + NADH + H+ (R04745, EC 1.1.1.35). Catalysed by 3-hydroxyacyl-CoA dehydrogenase / enoyl-CoA hydratase / 3-hydroxybutyryl-CoA epimerase: C4PIVTH_0750; 3-hydroxyacyl-CoA dehydrogenase: C4PIVTH_0747, C4PIVTH_3550.
Step 20: 3-Oxooctanoyl-CoA <=> Hexanoyl-CoA + Acetyl-CoA. Hexanoyl-CoA + Acetyl-CoA <=> CoA + 3-Oxooctanoyl-CoA (R04747, EC 2.3.1.16). Catalysed by acetyl-CoA acyltransferase: paaJ, fadA.
Step 21: Hexanoyl-CoA => trans-Hex-2-enoyl-CoA. Hexanoyl-CoA + FAD <=> trans-Hex-2-enoyl-CoA + FADH2 (R04751, EC 1.3.8.1, 1.3.8.7, 1.3.99.-). Catalysed by butyryl-CoA dehydrogenase: mmgC (C4PIVTH_0888); acyl-CoA dehydrogenase: acdA; acyl-CoA dehydrogenase: fadE.
Step 22: trans-Hex-2-enoyl-CoA <=> (S)-Hydroxyhexanoyl-CoA. (S)-Hydroxyhexanoyl-CoA <=> trans-Hex-2-enoyl-CoA + H2O (R04749, EC 4.2.1.17). Catalysed by enoyl-CoA hydratase: paaF; 3-hydroxyacyl-CoA dehydrogenase / enoyl-CoA hydratase / 3-hydroxybutyryl-CoA epimerase: C4PIVTH_0750.
Step 23: (S)-Hydroxyhexanoyl-CoA <=> 3-Oxohexanoyl-CoA. (S)-Hydroxyhexanoyl-CoA + NAD+ <=> 3-Oxohexanoyl-CoA + NADH + H+ (R04748, EC 1.1.1.35). Catalysed by 3-hydroxyacyl-CoA dehydrogenase / enoyl-CoA hydratase / 3-hydroxybutyryl-CoA epimerase: C4PIVTH_0750; 3-hydroxyacyl-CoA dehydrogenase: C4PIVTH_0747, C4PIVTH_3550.
Step 24: 3-Oxohexanoyl-CoA <=> Butanoyl-CoA + Acetyl-CoA. Acetyl-CoA + Butanoyl-CoA <=> CoA + 3-Oxohexanoyl-CoA (R01177, EC 2.3.1.16, 2.3.1.9). Catalysed by acetyl-CoA C-acetyltransferase: pcaF (C4PIVTH_0751), atoB (C4PIVTH_0889), bktB (C4PIVTH_3454), fadA; acetyl-CoA acyltransferase: paaJ, fadA.
Step 25: Butanoyl-CoA => Crotonoyl-CoA. Butanoyl-CoA + FAD <=> FADH2 + Crotonoyl-CoA (R01175, EC 1.3.8.1, 1.3.8.7, 1.3.99.-). Catalysed by butyryl-CoA dehydrogenase: mmgC; acyl-CoA dehydrogenase: acdA; acyl-CoA dehydrogenase: fadE.
Step 26: Crotonoyl-CoA <=> (S)-3-Hydroxybutanoyl-CoA. (S)-3-Hydroxybutanoyl-CoA <=> Crotonoyl-CoA + H2O (R03026, EC 4.2.1.17). Catalysed by enoyl-CoA hydratase: paaF; 3-hydroxyacyl-CoA dehydrogenase / enoyl-CoA hydratase / 3-hydroxybutyryl-CoA epimerase: C4PIVTH_0750.
Step 27: (S)-3-Hydroxybutanoyl-CoA <=> Acetoacetyl-CoA. (S)-3-Hydroxybutanoyl-CoA + NAD+ <=> Acetoacetyl-CoA + NADH + H+ (R01975, EC 1.1.1.35). Catalysed by 3-hydroxyacyl-CoA dehydrogenase / enoyl-CoA hydratase / 3-hydroxybutyryl-CoA epimerase: C4PIVTH_0750; 3-hydroxyacyl-CoA dehydrogenase: C4PIVTH_0747, C4PIVTH_3550.
Step 28: Acetoacetyl-CoA <=> Acetyl-CoA. 2 Acetyl-CoA <=> CoA + Acetoacetyl-CoA (R00238, EC 2.3.1.16, 2.3.1.9). Catalysed by acetyl-CoA C-acetyltransferase: pcaF, atoB, bktB, fadA; acetyl-CoA acyltransferase: paaJ, fadA.

Further reactions:
  Hexadecanoic acid <=> Palmitoyl-CoA. ATP + Hexadecanoic acid + CoA <=> AMP + Palmitoyl-CoA + Diphosphate (R01280, EC 6.2.1.3). Catalysed by long-chain-fatty-acid---CoA ligase: fadD (C4PIVTH_0191), C4PIVTH_0662, C4PIVTH_1967, C4PIVTH_3516.
  (S)-3-Hydroxybutanoyl-CoA <=> (R)-3-Hydroxybutanoyl-CoA (R03276, EC 5.1.2.3). Catalysed by 3-hydroxyacyl-CoA dehydrogenase / enoyl-CoA hydratase / 3-hydroxybutyryl-CoA epimerase: C4PIVTH_0750.
  Primary alcohol <=> Aldehyde. Primary alcohol + NAD+ <=> Aldehyde + NADH + H+ (R00623, EC 1.1.1.1). Catalysed by S-(hydroxymethyl)glutathione dehydrogenase / alcohol dehydrogenase: frmA (C4PIVTH_1194); alcohol dehydrogenase, propanol-preferring: C4PIVTH_3795, C4PIVTH_3796.

Modules complete in this genome:
  beta-Oxidation, acyl-CoA synthesis (M00086)
  beta-Oxidation (M00087)
